EMBL GEMs Roseivirga seohaensis SW 152: Methionine Metabolism
Organism: Roseivirga seohaensis SW 152
19 reactions and 13 genes.
The model file names no subsystems; reactions are grouped by the subsystem or pathway that their identifiers have in BiGG, VMH, KEGG or MetaCyc, so a group may be only a fragment of its pathway.

- Acetyl-CoA + L-Homoserine <-> CoA + O Acetyl L homoserine in the cytosol. Homoserine O trans acetylase (EC 2.3.1.31), encoded by WP_062299929.1 or WP_062300062.1.
- Hydrogen sulfide + O Acetyl L homoserine -> Acetate + H+ + L-Homocysteine in the cytosol. O acetylhomoserine  thiol  lyase (EC 2.5.1.49), encoded by WP_062300062.1 or WP_062301774.1.
- S-Adenosyl-L-homocysteine + H2O <-> Adenosine + L-Homocysteine in the cytosol. Adenosylhomocysteinase (EC 3.3.1.1), encoded by WP_053222976.1.
- L-Homocysteine + L-Serine -> L-Cystathionine + H2O in the cytosol. Cystathionine beta synthase (EC 4.2.1.22), encoded by WP_062301164.1.
- L-Cystathionine + H2O -> 2-Oxobutanoate + L-Cysteine + Ammonium in the cytosol. Cystathionine g lyase (EC 4.4.1.1), encoded by WP_062301774.1.
- L-Cysteine + O Acetyl L homoserine -> Acetate + L-Cystathionine + H+ in the cytosol. Metb1 (EC 2.5.1.48), encoded by WP_062301774.1.
- L-Cysteine + O-Succinyl-L-homoserine -> L-Cystathionine + H+ + Succinate in the cytosol. O-succinylhomoserine lyase (L-cysteine) (EC 2.5.1.48), encoded by WP_062301774.1 or (WP_062300062.1 and WP_062301774.1).
- 5-Methyltetrahydrofolate + L-Homocysteine -> H+ + L-Methionine + 5,6,7,8-Tetrahydrofolate in the cytosol. Methionine synthase (EC 2.1.1.13), encoded by WP_062301685.1.
- ATP + H2O + L-Methionine -> S-Adenosyl-L-methionine + Phosphate + Diphosphate in the cytosol. Methionine adenosyltransferase (EC 2.5.1.6), encoded by WP_053222284.1.
- S-Adenosyl-L-methionine + Cytosine <-> S-Adenosyl-L-homocysteine + H+ + 5-Methylcytosine in the cytosol. Cytosine 5 methyltransferase (EC 2.1.1.37), no gene assigned.
- H2O + L-Methionine -> 2-Oxobutanoate + Ammonium + Methanethiol in the cytosol. Methionine g lyase (EC 4.4.1.11), encoded by WP_062300062.1 or WP_062303282.1.
- Hydrogen peroxide + L-Methionine -> H2O + L-Methionine Sulfoxide in the cytosol. Methionine oxidation (spontaneous), spontaneous (no gene).
- L-Methionine Sulfoxide + Reduced thioredoxin -> H2O + L-Methionine + Oxidized thioredoxin in the cytosol. L-methionine-S-oxide reductase (EC 1.8.4.14), encoded by WP_062300448.1 or WP_089082043.1.
- Hydrogen peroxide + L-Methionine -> H2O + L-methionine-R-sulfoxide in the cytosol. Methionine oxidation 2 (spontaneous), spontaneous (no gene).
- L-methionine-R-sulfoxide + Reduced thioredoxin -> H2O + L-Methionine + Oxidized thioredoxin in the cytosol. L-methionine-R-sulfoxide reductase (EC 1.8.4.14), encoded by WP_062300448.1 or WP_071387129.1 or (WP_053223160.1 and WP_071387129.1) or (WP_053224999.1 and WP_071387129.1).
- 5-Methyltetrahydrofolate + L-Homocysteine -> L-Methionine + 5,6,7,8-Tetrahydrofolate in the cytosol. METS (EC 2.1.1.13), encoded by WP_062301685.1.
- L-Homoserine + Succinyl-CoA -> CoA + O-Succinyl-L-homoserine in the cytosol. Homoserine O-succinyltransferase (EC 2.3.1.46), no gene assigned.
- Hydrogen sulfide + O-Succinyl-L-homoserine -> H+ + L-Homocysteine + Succinate in the cytosol. O-succinylhomoserine lyase (H2S) (EC 2.5.1.48), encoded by WP_062300062.1 or WP_062301774.1.
- H2O + O-Succinyl-L-homoserine -> 2-Oxobutanoate + H+ + Ammonium + Succinate in the cytosol. O succinylhomoserine lyase  elimination   reversible (EC 4.2.99.9), encoded by WP_062301774.1 or (WP_062300062.1 and WP_062301774.1).